# Exopolysaccharide biosynthesis - Sinomonas atrocyanea
KEGG pathway satk00543
Organism: Sinomonas atrocyanea (Prokaryotes > Bacteria > Actinomycetota > Sinomonas)
The steps and any description are KEGG's general ones. This genome's genes are matched to them by orthology.
Class: Metabolism > Glycan biosynthesis and metabolism

Extracellular polysaccharides or exopolysaccharides (EPS) are diverse macromolecules synthesized by microorganisms and secreted into the surrounding environment. Major parts of biofilms for bacterial communities are formed by exopolysaccharides, such as colonic acid, alginate, Psl polysaccharide, poly-N-acetyl-glucosamine and vibrio polysaccharide. Other examples of EPSs include amylovoran and stewartan in plant-pathogenic bacteria, as well as industrially used xanthan.

## Genes
- SA2016_2884: glycosyl transferase family 1 [K03208]
- SA2016_2367: serine acetyltransferase [K00640; EC 2.3.1.30]
